Pyruvate fermentation in Spiroplasma litorale

Class: Fermentation. Proteins placed by automatic annotation (unreviewed entries).

Sub-pathway: formate from pyruvate
Step 1 of 1: formate C-acetyltransferase (EC 2.3.1.54). Genes: pflD (SLITO_v1c00830, A0A0K1W0N5)
  formate + acetyl-CoA = pyruvate + CoA [RHEA:11844]
